MapMan bin: Protein biosynthesis > ribosome biogenesis > large ribosomal subunit (LSU) > LSU proteome > component uL4
Species: Arabidopsis thaliana
Database: MapMan bin assignment (MapMan store resource 532)
Identifier: 17.1.2.1.4
Parent bin: Protein biosynthesis > ribosome biogenesis > large ribosomal subunit (LSU) > LSU proteome

Genes assigned to this bin (2):
- AT3G09630 (Ribosomal protein L4/L1 family)
- AT5G02870 (Ribosomal protein L4/L1 family)
